MapMan bin: Lipid metabolism > glycerolipid biosynthesis > triacylglycerol > acyl-CoA:diacylglycerol acyltransferase activities > acyl-CoA:diacylglycerol acyltransferase (DGAT1)
Species: Populus trichocarpa
Database: MapMan bin assignment (PLAZA 5.0)
Identifier: 5.2.3.1.1
Parent bin: Lipid metabolism > glycerolipid biosynthesis > triacylglycerol > acyl-CoA:diacylglycerol acyltransferase activities

Genes assigned to this bin (2):
- LOC18107695 (diacylglycerol O-acyltransferase 1)
- LOC7484659 (diacylglycerol O-acyltransferase 1)
